KBase model GCF_000695835.1: Fatty acid biosynthesis
Organism: Mycoplasmopsis californica
4 reactions.
The model file names no subsystems; reactions are grouped by the subsystem or pathway that their identifiers have in BiGG, VMH, KEGG or MetaCyc, so a group may be only a fragment of its pathway.

1. fatty-acid--CoA ligase (tetradecenoate), peroxisomal (rxn09451_c0)
   PPi + AMP + Tetradecenoyl-CoA -> ATP + CoA + tetradecenoate  (cytosol)

2. Myristicoyl-CoA desaturase (n-C14:0CoA -> n-C14:1CoA) (rxn09460_c0)
   2 H2O + NADP + Tetradecenoyl-CoA -> NADPH + O2 + 2 H+ + Myristoyl-CoA  (cytosol)

3. FabH (rxn08766_c0), EC 2.3.1.180
   CoA + CO2 + Acetoacetyl-ACP -> Acetyl-CoA + Malonyl-acyl-carrierprotein-  (cytosol)

4. fatty-acyl-ACP synthase (n-C14:1ACP), mitochondrial (rxn09434_c0)
   3 H2O + 3 NADP + CO2 + ACP + Tetradecenoyl-ACP -> 3 NADPH + O2 + 2 H+ + Dodecanoyl-ACP + Malonyl-acyl-carrierprotein-  (cytosol)